Branched-chain amino acid catabolism

Organism: Xenopus tropicalis
Source: Reactome R-XTR-70895; GO: branched-chain amino acid catabolic process (GO:0009083)

Inferred computationally, by protein orthology, from the curated human pathway; names of forms and residue numbers follow that pathway's proteins.

References, PMID: 30485760

Part of: Amino acid and derivative metabolism
Sub-pathways:
- BCKDH synthesizes BCAA-CoA from KIC, KMVA, KIV

Steps, following the curated links (steps without a link are placed after those that make their inputs):

(1) leu, ile, or val + alpha-ketoglutarate <=> a-ketoisocaproate, a-keto-b-methylvalerate, or a-ketoisovalerate + glutamate [BCAT2]
Equation: Leu, Ile, Val + 2OG => BCAAs + L-Glu
Location: mitochondrial matrix
Enzyme or catalyst: BCAT2 dimer, branched-chain-amino-acid:2-oxoglutarate transaminase activity (EC 2.6.1.42)
Where:
  Leu, Ile, Val = any of L-Leu, L-Ile, L-Val
  L-Leu = L-leucine zwitterion
  L-Ile = L-isoleucine zwitterion
  L-Val = L-valine zwitterion
  2OG = 2-oxoglutarate(2-)
  BCAAs = any of KIC, KMVA, KIV
  KIC = 4-methyl-2-oxopentanoate
  KMVA = (S)-3-methyl-2-oxovalerate
  KIV = 3-methyl-2-oxobutanoate
  L-Glu = L-glutamate(1-)
  BCAT2 dimer = complex of 2 PXLP-BCAT2
  PXLP-BCAT2: with N6-pyridoxal phosphate-L-lysine at 229
References, PMID: 12269802, 9165094, 11264579
Leads on, in another pathway, to: BCKDHA:BCKDHB tetramer decarboxylates KIC, KMVA, KIV (in BCKDH synthesizes BCAA-CoA from KIC, KMVA, KIV)

(2) a-ketoisocaproate, a-keto-b-methylvalerate, or a-ketoisovalerate + glutamate <=> leu, ile, or val + alpha-ketoglutarate [BCAT2]
Equation: BCAAs + L-Glu => Leu, Ile, Val + 2OG
Location: mitochondrial matrix
Enzyme or catalyst: BCAT2 dimer, branched-chain-amino-acid:2-oxoglutarate transaminase activity (EC 2.6.1.42)
References, PMID: 12269802, 9165094, 11264579

(3) 2-oxoglutarate + L-valine => 3-methyl-2-oxobutanoate + L-glutamate
Equation: Leu, Ile, Val + 2OG => KIC,KMVA,KIV + L-Glu
Location: cytosol
Enzyme or catalyst: BCAT1 dimer, branched-chain-amino-acid:2-oxoglutarate transaminase activity (EC 2.6.1.42)
Where:
  KIC,KMVA,KIV = any of KIC, KMVA, KIV
  BCAT1 dimer = complex of 2 PXLP-BCAT1
  PXLP-BCAT1: with N6-pyridoxal phosphate-L-lysine at 222
References, PMID: 16141215
Leads on, in another pathway, to: L-Glutamate loading of synaptic vesicle (in Glutamate Neurotransmitter Release Cycle); BCKDHA:BCKDHB tetramer decarboxylates KIC, KMVA, KIV (in BCKDH synthesizes BCAA-CoA from KIC, KMVA, KIV)

(4) a-ketoisocaproate, a-keto-b-methylvalerate, or a-ketoisovalerate + glutamate <=> leu, ile, or val + alpha-ketoglutarate [BCAT1]
Equation: KIC,KMVA,KIV + L-Glu => Leu, Ile, Val + 2OG
Location: cytosol
Enzyme or catalyst: BCAT1 dimer, branched-chain-amino-acid:2-oxoglutarate transaminase activity (EC 2.6.1.42)
References, PMID: 16141215

(5) isovaleryl-CoA + FAD => beta-methylcrotonyl-CoA + FADH2
Equation: H+ + ISV-CoA + FAD => bMC-CoA + FADH2
Location: mitochondrial matrix
Enzyme or catalyst: IVD tetramer, 3-methylbutanoyl-CoA dehydrogenase activity (EC 1.3.8.4)
Where:
  ISV-CoA = isovaleryl-CoA(4-)
  bMC-CoA = 3-methylbut-2-enoyl-CoA(4-)
  IVD tetramer = complex of 4 FAD, 4 IVD
References, PMID: 9214289, 6928646, 3597357
Follows, from another pathway: DBT transfers BCAA to CoA (in BCKDH synthesizes BCAA-CoA from KIC, KMVA, KIV)
Leads to: step 6

(6) beta-methylcrotonyl-CoA + ATP + HCO3- <=> beta-methylglutaconyl-CoA + ADP + orthophosphate + H2O (MCCA)
Equation: bMC-CoA + ATP + HCO3- => Pi + H+ + ADP + bMG-CoA
Location: mitochondrial matrix
Enzyme or catalyst: 6x(Btn-MCCC1:MCCC2), methylcrotonoyl-CoA carboxylase activity (EC 6.4.1.4)
Where:
  HCO3- = hydrogencarbonate
  bMG-CoA = trans-3-methylglutaconyl-CoA(5-)
  6x(Btn-MCCC1:MCCC2) = complex of 6 MCCC2, 6 Btn-MCCC1
  Btn-MCCC1: with N6-biotinyl-L-lysine at 681
References, PMID: 11181649, 7356336, 11406611, 16023992
Leads to: step 7

(7) 3-methyl-(2E)-glutaconyl-CoA + H2O => (3S)-hydroxy-3-methylglutaryl-CoA
Equation: bMG-CoA + H2O => HMG-CoA
Location: mitochondrial matrix
Enzyme or catalyst: AUH hexamer, methylglutaconyl-CoA hydratase activity (EC 4.2.1.18)
Where:
  HMG-CoA = (3S)-3-hydroxy-3-methylglutaryl-CoA(5-)
  AUH hexamer = complex of 6 AUH
References, PMID: 3082934, 11738050, 12434311

(8) beta-methylglutaconyl-CoA + ADP + orthophosphate <=> beta-methylcrotonyl-CoA + ATP + HCO3- (MCCA)
Equation: Pi + H+ + ADP + bMG-CoA => bMC-CoA + ATP + HCO3-
Location: mitochondrial matrix
Enzyme or catalyst: 6x(Btn-MCCC1:MCCC2), methylcrotonoyl-CoA carboxylase activity (EC 6.4.1.4)
References, PMID: 11181649, 11406611

(9) methylmalonyl semialdehyde + NADH + H+ <=> beta-hydroxyisobutyrate + NAD+
Equation: H+ + NADH + 2M3OPROA => NAD + bHIBA
Location: mitochondrial matrix
Enzyme or catalyst: HIBADH tetramer, 3-hydroxyisobutyrate dehydrogenase activity (EC 1.1.1.31)
Where:
  2M3OPROA = (S)-methylmalonate semialdehyde
  bHIBA = (S)-3-hydroxyisobutyrate
  HIBADH tetramer = complex of 4 HIBADH
References, PMID: 13416257

(10) beta-hydroxyisobutyrate + NAD+ <=> methylmalonyl semialdehyde + NADH + H+
Equation: NAD + bHIBA => H+ + NADH + 2M3OPROA
Location: mitochondrial matrix
Enzyme or catalyst: HIBADH tetramer, 3-hydroxyisobutyrate dehydrogenase activity (EC 1.1.1.31)
References, PMID: 13416257
Leads to: step 11

(11) methylmalonate semialdehyde + NAD+ + CoA + H2O => propionyl-CoA + HCO3- + NADH + H+
Equation: CoA + NAD + 2M3OPROA + H2O => H+ + NADH + PROP-CoA + HCO3-
Location: mitochondrial matrix
Enzyme or catalyst: ALDH6A1, methylmalonate-semialdehyde dehydrogenase (acylating, NAD+) activity (EC 1.2.1.27)
Where:
  CoA = coenzyme A(4-)
  PROP-CoA = propionyl-CoA(4-)
References, PMID: 10947204, 1527093
Leads on, in another pathway, to: propionyl-CoA + CO2 + ATP <=> D-methylmalonyl-CoA + ADP + orthophosphate (in Propionyl-CoA catabolism)

(12) isobutyryl-CoA + FAD => methacrylyl-CoA + FADH2
Equation: H+ + ISB-CoA + FAD => MACR-CoA + FADH2
Location: mitochondrial matrix
Enzyme or catalyst: ACAD8 tetramer, acyl-CoA dehydrogenase activity (EC 1.3.99.3)
Where:
  ISB-CoA = isobutyryl-CoA(4-)
  MACR-CoA = methacrylyl-CoA(4-)
  ACAD8 tetramer = complex of 4 ACAD8, 4 FAD
References, PMID: 14752098, 12359132, 9889013
Follows, from another pathway: DBT transfers BCAA to CoA (in BCKDH synthesizes BCAA-CoA from KIC, KMVA, KIV)
Leads to: step 13

(13) ECHS1 hydrates methacrylyl-CoA
Equation: MACR-CoA + H2O => bHIB-CoA
Location: mitochondrial matrix
Enzyme or catalyst: ECHS1 hexamer, enoyl-CoA hydratase activity (active unit: ECHS1) (EC 4.2.1.17)
Where:
  bHIB-CoA = (S)-3-hydroxyisobutyryl-CoA(4-)
  ECHS1 hexamer = complex of 6 ECHS1
References, PMID: 26251176

(14) alpha-methylacetoacetyl-CoA + NADH + H+ <=> alpha-methyl-beta-hydroxybutyryl-CoA + NAD+
Equation: H+ + NADH + 2MACA-CoA => NAD + aMbHBUT-CoA
Location: mitochondrial matrix
Enzyme or catalyst: HSD17B10 tetramer, (3S)-3-hydroxyacyl-CoA dehydrogenase (NAD+) activity (EC 1.1.1.35)
Where:
  2MACA-CoA = 2-methylacetoacetyl-CoA(4-)
  aMbHBUT-CoA = (2S,3S)-3-hydroxy-2-methylbutanoyl-CoA(4-)
  HSD17B10 tetramer = complex of 4 hsd17b10
References, PMID: 12696021, 15342248

(15) alpha-methyl-beta-hydroxybutyryl-CoA + NAD+ <=> alpha-methylacetoacetyl-CoA + NADH + H+
Equation: NAD + aMbHBUT-CoA => H+ + NADH + 2MACA-CoA
Location: mitochondrial matrix
Enzyme or catalyst: HSD17B10 tetramer, (3S)-3-hydroxyacyl-CoA dehydrogenase (NAD+) activity (EC 1.1.1.35)
References, PMID: 12696021, 15342248

(16) CRAT transfers ISB to CAR
Equation: ISB-CoA + CAR => CoA + ISB-CAR
Location: mitochondrial matrix
Enzyme or catalyst: CRAT (crata) [mitochondrial inner membrane], carnitine O-acyltransferase activity (EC 2.3.1)
Where:
  CAR = (R)-carnitine
  ISB-CAR = O-isobutyryl-L-carnitine
References, PMID: 23485643
Follows, from another pathway: DBT transfers BCAA to CoA (in BCKDH synthesizes BCAA-CoA from KIC, KMVA, KIV)

(17) BCKDK phosphorylates BCKDH
Equation: BCKDH + 2 ATP => H+ + 2 ADP + p-BCKDH
Location: mitochondrial matrix
Enzyme or catalyst: BCKDK dimer, protein kinase activity
Where:
  BCKDH = complex of 6 DLD dimer:2xFAD, 24 Lipo-K105-DBT, 12 BCKDHA:BCKDHB tetramer
  DLD dimer:2xFAD = complex of 2 DLD, 2 FAD
  Lipo-K105-DBT: with N6-lipoyl-L-lysine at 105
  BCKDHA:BCKDHB tetramer = complex of 2 BCKDHA, 2 BCKDHB, 4 K+, 2 TDP
  TDP = thiamine(1+) diphosphate(3-)
  p-BCKDH = complex of 6 DLD dimer:2xFAD, 24 Lipo-K105-DBT, 12 BCKDHA:p-BCKDHB tetramer
  BCKDHA:p-BCKDHB tetramer = complex of 2 BCKDHA, 2 phospho-bckdhb, 2 TDP
  phospho-bckdhb: with O-phospho-L-serine at 342
  BCKDK dimer = complex of 2 BCKDK
References, PMID: 15576032, 15166214, 22956686, 24449431

(18) GLYAT transfers ISB to glycine
Equation: ISB-CoA + Gly => CoA + H+ + ISB-Gly
Location: mitochondrial matrix
Enzyme or catalyst: glyatl2, glycine N-acyltransferase activity (EC 2.3.1.13)
Where:
  Gly = glycine zwitterion
  ISB-Gly = N-isobutyrylglycinate
References, PMID: 3707752
Follows, from another pathway: DBT transfers BCAA to CoA (in BCKDH synthesizes BCAA-CoA from KIC, KMVA, KIV)

(19) alpha-methylbutyryl-CoA + FAD => tiglyl-CoA + FADH2
Equation: H+ + 2MBUT-CoA + FAD => tiglyl-CoA + FADH2
Location: mitochondrial matrix
Enzyme or catalyst: ACADSB tetramer, acyl-CoA dehydrogenase activity (EC 1.3.99.3)
Where:
  2MBUT-CoA = (R)-2-methylbutanoyl-CoA(4-)
  tiglyl-CoA = 2-methylcrotonoyl-CoA(4-)
  ACADSB tetramer = complex of 4 ACADSB(52-432), 4 FAD
References, PMID: 11013134, 10832746
Follows, from another pathway: DBT transfers BCAA to CoA (in BCKDH synthesizes BCAA-CoA from KIC, KMVA, KIV)

Participating genes (sub-pathways included) (19): acad8, acadsb, aldh6a1, auh, bcat1, bcat2, bckdha, bckdhb, bckdk, crata, dbt, dld, echs1, glyatl2, hibadh, hsd17b10, ivd, mccc1, mccc2